Pathway: Bacterial secretion system - Nocardiopsis sp. LDBS0036
KEGG pathway nocb03070
Organism: Nocardiopsis sp. LDBS0036 (Prokaryotes > Bacteria > Actinomycetota > Nocardiopsis)
The steps and any description are KEGG's general ones. This genome's genes are matched to them by orthology.
Only part of this genome's gene assignments is listed here.
Class: Environmental Information Processing > Membrane transport

[Genes]
* secA2 (UIS43_11705): (GenBank) accessory Sec system translocase SecA2 [K03070; EC 7.4.2.8]
* secA (UIS43_12365): (GenBank) preprotein translocase subunit SecA [K03070; EC 7.4.2.8]
* secE (UIS43_21160): preprotein translocase subunit SecE [K03073]
* secG (UIS43_08685): preprotein translocase subunit SecG [K03075]
* secY (UIS43_21335): preprotein translocase subunit SecY [K03076]
* ffh (UIS43_22680): (GenBank) signal recognition particle protein [K03106; EC 3.6.5.4]
* ftsY (UIS43_22665): fused signal recognition particle receptor [K03110]
* tatA (UIS43_01215): sec-independent protein translocase protein TatA [K03116]
* tatA (UIS43_01275): sec-independent protein translocase protein TatA [K03116]
* tatC (UIS43_01220): sec-independent protein translocase protein TatC [K03118]
* yajC (UIS43_25950): preprotein translocase subunit YajC [K03210]
* yidC (UIS43_17960): YidC/Oxa1 family membrane protein insertase [K03217]
* yidC (UIS43_19565): YidC/Oxa1 family membrane protein insertase [K03217]
* secD (UIS43_14030): SecD/SecF fusion protein [K12257]
